Organism: Chitinibacter bivalviorum 2T18, genome GCF_013403565.1 (Betaproteobacteria); 6 of 8 orthologous groups of one pathway present.

- UbiE, Ubiquinone/menaquinone biosynthesis C-methylase UbiE/MenG (COG2226): HQ393_RS01275 (WP_179357066.1, 207 aa), HQ393_RS03565 (WP_179357490.1, 300 aa), HQ393_RS04050 (WP_179357571.1, 235 aa), HQ393_RS10485 (WP_179355143.1, 244 aa), HQ393_RS15080 (WP_179356099.1, 200 aa), HQ393_RS16030 (WP_179356528.1, 245 aa)
- BioF, 7-keto-8-aminopelargonate synthetase (COG0156; EC 2.3.1.47): HQ393_RS02180 (WP_179357235.1, 394 aa)
  6-carboxyhexanoyl-[ACP] + L-alanine + H(+) = (8S)-8-amino-7-oxononanoate + holo-[ACP] + CO2
- BioA, Adenosylmethionine-8-amino-7-oxononanoate aminotransferase (COG0161; EC 2.6.1.62): HQ393_RS05835 (WP_179357897.1, 442 aa)
  (8S)-8-amino-7-oxononanoate + S-adenosyl-L-methionine = S-adenosyl-4-methylsulfanyl-2-oxobutanoate + (7R,8S)-7,8-diammoniononanoate
- BioD, Dethiobiotin synthetase (COG0132; EC 6.3.3.3): HQ393_RS03560 (WP_246307938.1, 230 aa)
  (7R,8S)-7,8-diammoniononanoate + CO2 + ATP = (4R,5S)-dethiobiotin + ADP + phosphate + 3 H(+)
- BioB, Biotin synthase (COG0502; EC 2.8.1.6): HQ393_RS06090 (WP_179357944.1, 327 aa)
  (4R,5S)-dethiobiotin + (sulfur carrier)-SH + 2 reduced [2Fe-2S]-[ferredoxin] + 2 S-adenosyl-L-methionine = (sulfur carrier)-H + biotin + 2 5'-deoxyadenosine + 2 L-methionine + 2 oxidized [2Fe-2S]-[ferredoxin]
- BirA2, Biotin-protein ligase (COG0340; EC 6.3.4.15): HQ393_RS00575 (WP_179356942.1, 324 aa)
  biotin + L-lysyl-[protein] + ATP = N(6)-biotinyl-L-lysyl-[protein] + AMP + diphosphate + H(+)
Not found in this genome: CypX (COG2124), BioW (COG1424)

Pathway or system: Biotin biosynthesis.
